Lj6g3v0412680 targets
Lotus japonicus, PlantRegMap

Method: promoter scan with the factor's binding motif, no further support

Genes with the motif in their promoter (1367):
Lj0g3v0034489 Lj1g3v4697570 Lj0g3v0032559 Lj6g3v1643270 Lj6g3v1187420 Lj1g3v1525860 Lj1g3v1786390 Lj2g3v2001610 Lj0g3v0006869 Lj4g3v3113010 Lj5g3v2112040 Lj5g3v1759390 Lj6g3v2041940 Lj4g3v0445410 Lj4g3v3114730 Lj1g3v4404430 Lj0g3v0090149 Lj6g3v1491460 Lj1g3v3904170 Lj3g3v2742960 Lj0g3v0120389 Lj0g3v0171849 Lj3g3v1800470 Lj4g3v0768640 Lj0g3v0090769
Lj0g3v0177469 Lj3g3v0595280 Lj0g3v0262209 Lj3g3v0824960 Lj6g3v0463430 Lj0g3v0150359 Lj4g3v0412930 Lj0g3v0066129 Lj0g3v0063929 Lj2g3v2879450 Lj1g3v1798620 Lj6g3v1371790 Lj1g3v4690430 Lj0g3v0110699 Lj0g3v0271309 Lj1g3v4093240 Lj0g3v0162879 Lj0g3v0164819 Lj0g3v0256169 Lj5g3v2291450 Lj0g3v0274859 Lj1g3v5060670 Lj1g3v2965850 Lj3g3v0370520 Lj6g3v1932850
Lj0g3v0213999 Lj3g3v3476810 Lj0g3v0055459 Lj3g3v3765550 Lj4g3v1983520 Lj0g3v0069069 Lj0g3v0279539 Lj2g3v2326310 Lj2g3v0146820 Lj1g3v1785800 Lj0g3v0083579 Lj0g3v0044099 Lj2g3v0621200 Lj0g3v0086199 Lj0g3v0254329 Lj5g3v0586580 Lj4g3v1774670 Lj0g3v0024109 Lj5g3v0681230 Lj0g3v0173729 Lj1g3v2659340 Lj6g3v0412670 Lj5g3v0704370 Lj5g3v0780720 Lj0g3v0045529
Lj1g3v4753320 Lj0g3v0263619 Lj2g3v0824610 Lj1g3v3906720 Lj5g3v0975890 Lj2g3v0635950 Lj6g3v0056720 Lj3g3v0718710 Lj6g3v0657890 Lj3g3v3086140 Lj0g3v0063949 Lj4g3v3058220 Lj4g3v2618550 Lj5g3v1816230 Lj0g3v0248489 Lj3g3v2479880 Lj0g3v0089459.2 Lj1g3v4955350 Lj0g3v0147129 Lj1g3v3847150 Lj1g3v0261810 Lj1g3v3558150 Lj0g3v0162889 Lj5g3v2152660 Lj2g3v3338990
Lj4g3v2400620 Lj3g3v3236510 Lj0g3v0286979 Lj0g3v0118499 Lj4g3v0016480 Lj0g3v0222399 Lj4g3v0216620 Lj1g3v4565180 Lj2g3v2794470 Lj0g3v0131129 Lj1g3v4226830 Lj4g3v2120300 Lj4g3v2376110 Lj0g3v0256659 Lj1g3v4851600 Lj3g3v2577210 Lj1g3v5062460 Lj1g3v4516100 Lj4g3v0631120 Lj0g3v0107389 Lj0g3v0127069 Lj3g3v1101570 Lj0g3v0074859 Lj0g3v0047649 Lj2g3v2125730
Lj0g3v0176219 Lj1g3v3904430 Lj1g3v4106900 Lj2g3v2002290 Lj2g3v0690380 Lj3g3v0235130 Lj3g3v0966060 Lj3g3v0030660 Lj1g3v5034570 Lj1g3v4779490 Lj2g3v2427080 Lj2g3v0345030 Lj5g3v1602330 Lj3g3v3338480 Lj4g3v1388880 Lj1g3v4957790 Lj5g3v0471470 Lj0g3v0092329 Lj1g3v0806440 Lj1g3v3917980 Lj2g3v2125330 Lj1g3v4830190 Lj0g3v0108089 Lj3g3v3338400 Lj0g3v0038959
Lj3g3v2666490 Lj0g3v0245929 Lj1g3v4141790 Lj2g3v0836950 Lj5g3v0296260 Lj0g3v0275679 Lj2g3v0635940 Lj1g3v2036390 Lj4g3v1389310 Lj0g3v0240879 Lj5g3v1988850 Lj0g3v0110389 Lj1g3v3458610 Lj5g3v0391410 Lj1g3v0261830 Lj1g3v3891970 Lj3g3v0424050 Lj0g3v0023769 Lj6g3v1442310 Lj0g3v0083869 Lj0g3v0258539 Lj3g3v0965690 Lj0g3v0157979 Lj0g3v0069699 Lj5g3v0586660
Lj1g3v2834940 Lj2g3v1645530 Lj1g3v2796640 Lj1g3v3257750 Lj5g3v1813850 Lj0g3v0262389 Lj6g3v1692820 Lj0g3v0068609 Lj0g3v0136859 Lj5g3v1533460 Lj5g3v1811400 Lj1g3v4081820 Lj3g3v1314820 Lj3g3v0826090 Lj5g3v0656970 Lj6g3v0775950 Lj1g3v0606190 Lj1g3v4480250 Lj0g3v0179689 Lj4g3v1073540 Lj2g3v2002730 Lj0g3v0045509 Lj2g3v3337440 Lj1g3v2628740 Lj2g3v1192860
Lj2g3v3188520 Lj5g3v0296270 Lj0g3v0076149 Lj0g3v0216999 Lj5g3v1999210 Lj2g3v0648070 Lj0g3v0077439 Lj1g3v2556380 Lj0g3v0244209 Lj0g3v0215819 Lj6g3v1126300 Lj0g3v0102029 Lj3g3v2928410 Lj4g3v0450590 Lj5g3v1960140 Lj2g3v1659650 Lj2g3v0776950 Lj6g3v0961550 Lj0g3v0113129 Lj0g3v0110269 Lj1g3v2835980 Lj0g3v0110379 Lj0g3v0177569 Lj0g3v0003099 Lj1g3v3063850
Lj1g3v0414710 Lj1g3v1091170 Lj4g3v0341110 Lj1g3v1603210 Lj0g3v0287639 Lj0g3v0161529 Lj6g3v1078230 Lj2g3v1034430 Lj4g3v2692420 Lj1g3v3580510 Lj2g3v2878410 Lj1g3v0450150 Lj2g3v0025850 Lj6g3v1491440 Lj2g3v1338730 Lj3g3v2577170 Lj2g3v2795590 Lj4g3v3114880 Lj1g3v4093350 Lj2g3v3337430 Lj5g3v1208230 Lj2g3v0856520 Lj3g3v2185870 Lj3g3v3337810 Lj1g3v4139510
Lj5g3v0962230 Lj2g3v3224470 Lj2g3v2125750 Lj2g3v0621730 Lj1g3v3317300 Lj4g3v0177630 Lj4g3v0450830 Lj0g3v0194119 Lj0g3v0148359 Lj5g3v0998630 Lj4g3v1388300 Lj4g3v2172480 Lj0g3v0148779 Lj0g3v0141339 Lj5g3v1602450 Lj5g3v1794740 Lj5g3v1699360 Lj4g3v2046240 Lj1g3v2953500 Lj0g3v0117619 Lj6g3v1969170 Lj4g3v1438590 Lj0g3v0150469 Lj1g3v5062470 Lj3g3v2441690
Lj0g3v0086429 Lj2g3v0263910 Lj0g3v0224049 Lj2g3v3105980 Lj3g3v2504190 Lj3g3v0116140 Lj0g3v0094459 Lj5g3v1815210 Lj1g3v4404400 Lj2g3v2541790 Lj2g3v0090140 Lj1g3v4435510 Lj4g3v0758330 Lj1g3v3384740 Lj4g3v1329950 Lj1g3v1991480 Lj6g3v1442300 Lj0g3v0179719 Lj6g3v1933970 Lj6g3v1187390 Lj2g3v0486970 Lj5g3v0642640 Lj1g3v3330500 Lj1g3v3834000 Lj0g3v0211049
Lj5g3v0186660 Lj1g3v1420310 Lj2g3v1903270 Lj3g3v0030670 Lj1g3v3442640 Lj1g3v4382280 Lj0g3v0004049 Lj6g3v0539610 Lj0g3v0128069 Lj0g3v0213609 Lj2g3v2002640 Lj0g3v0126379 Lj0g3v0135429 Lj1g3v1966250 Lj0g3v0285389 Lj1g3v4753450 Lj0g3v0143209 Lj3g3v1143740 Lj1g3v0416160 Lj3g3v2042220 Lj6g3v0920260 Lj2g3v1549610 Lj3g3v3500210 Lj1g3v0514220 Lj0g3v0020439
Lj2g3v3109550 Lj2g3v0932890 Lj0g3v0167249 Lj1g3v3716480 Lj1g3v3329460 Lj0g3v0077799 Lj0g3v0143839 Lj0g3v0098279 Lj2g3v3339530 Lj0g3v0242069 Lj6g3v1984600 Lj5g3v0735770 Lj4g3v0365650 Lj5g3v1412740 Lj0g3v0064809 Lj3g3v2172550 Lj0g3v0185919 Lj1g3v0913230 Lj3g3v0681370 Lj6g3v1163970 Lj4g3v0286230 Lj1g3v1812240 Lj3g3v3557190 Lj0g3v0133579 Lj0g3v0265049
Lj2g3v2794460 Lj2g3v2279580 Lj3g3v2888610 Lj0g3v0194549 Lj0g3v0015169 Lj6g3v2274330 Lj0g3v0205799.4 Lj1g3v3024160 Lj0g3v0072309 Lj0g3v0019069 Lj0g3v0145319 Lj0g3v0055539 Lj0g3v0270619 Lj0g3v0121649 Lj3g3v0787270 Lj3g3v2666460 Lj3g3v1706710 Lj0g3v0269169 Lj3g3v1706700 Lj1g3v2626210 Lj6g3v2078210 Lj0g3v0079939 Lj1g3v2011900 Lj4g3v1335390 Lj2g3v0534710
Lj0g3v0050519 Lj0g3v0191849 Lj0g3v0173919 Lj4g3v3114870 Lj5g3v2166240 Lj1g3v1091310 Lj1g3v0715520 Lj6g3v0782030 Lj6g3v0484040 Lj4g3v3002500 Lj1g3v4107000 Lj3g3v2224710 Lj3g3v0115960 Lj5g3v0841190 Lj0g3v0219669 Lj2g3v0276640 Lj2g3v1648070 Lj6g3v0365860.3 Lj2g3v2879440 Lj2g3v1733420 Lj3g3v2039930 Lj3g3v2971780 Lj0g3v0222609 Lj0g3v0255099 Lj0g3v0060419
Lj3g3v0950750 Lj4g3v1635240 Lj6g3v0672150 Lj0g3v0191679 Lj0g3v0163279 Lj1g3v2626200 Lj4g3v2575040 Lj6g3v0527170 Lj3g3v1441320 Lj3g3v3027830 Lj3g3v3236540 Lj0g3v0218849 Lj0g3v0033219 Lj1g3v3542700 Lj4g3v0548800 Lj1g3v4538910 Lj5g3v1463400 Lj4g3v2400800 Lj4g3v2990100 Lj3g3v2848760 Lj6g3v0753240 Lj6g3v1753020 Lj6g3v1753190 Lj2g3v0878900 Lj0g3v0042919
Lj3g3v1581610 Lj4g3v0120410 Lj6g3v1491410 Lj5g3v1873110 Lj1g3v4865560 Lj4g3v0450910 Lj0g3v0275059 Lj1g3v0514210 Lj0g3v0120709 Lj4g3v1684360 Lj1g3v1360000 Lj3g3v2735100 Lj6g3v1690820 Lj6g3v0410490 Lj5g3v1062550 Lj0g3v0065099 Lj0g3v0089629 Lj0g3v0144089 Lj0g3v0077889 Lj3g3v2484130 Lj2g3v1497160 Lj2g3v0914880 Lj1g3v1798860 Lj0g3v0139919 Lj4g3v1083840
Lj3g3v2848770 Lj6g3v0728940 Lj6g3v0920730 Lj6g3v0673250 Lj3g3v0397410 Lj1g3v0411220 Lj0g3v0284249 Lj4g3v0412720 Lj6g3v1880420 Lj4g3v2882170 Lj0g3v0058659 Lj1g3v3631730 Lj6g3v0920880 Lj0g3v0211499 Lj0g3v0135869 Lj0g3v0261829 Lj5g3v1208440 Lj4g3v1414220 Lj3g3v2660990 Lj2g3v2001480 Lj2g3v3224480 Lj0g3v0043659 Lj2g3v0029000 Lj2g3v1984090 Lj2g3v1757060
Lj6g3v0672160 Lj0g3v0286969 Lj3g3v0755490 Lj4g3v0228850 Lj6g3v1513630 Lj6g3v2006450 Lj3g3v3056770 Lj6g3v0498380 Lj3g3v1906580 Lj4g3v2352050 Lj2g3v1588510 Lj3g3v0824830 Lj0g3v0138419 Lj1g3v3719160 Lj3g3v2720000 Lj6g3v1604040 Lj4g3v2046120 Lj3g3v0821340 Lj2g3v3109900 Lj0g3v0104319 Lj1g3v3330380 Lj3g3v2172580 Lj3g3v0823560 Lj5g3v2288950 Lj0g3v0267739
Lj0g3v0040399 Lj3g3v2906200 Lj0g3v0099019 Lj1g3v0411310 Lj0g3v0063159 Lj4g3v1708640 Lj2g3v0855390 Lj3g3v0065560 Lj1g3v3751710 Lj6g3v0925930 Lj4g3v0450710 Lj0g3v0191869 Lj0g3v0147579 Lj1g3v4578590 Lj1g3v2140880 Lj0g3v0129429 Lj0g3v0256569 Lj3g3v2316660 Lj6g3v2006190 Lj1g3v3317320 Lj0g3v0079429 Lj3g3v2317900 Lj4g3v0485400 Lj6g3v2018670 Lj3g3v2172570
Lj1g3v4435520 Lj0g3v0079259 Lj4g3v0445400 Lj6g3v1093320 Lj1g3v3716500 Lj4g3v2570500 Lj1g3v4693070 Lj6g3v1690570 Lj4g3v2800560 Lj4g3v2799390 Lj3g3v3087240 Lj0g3v0076139 Lj0g3v0099979 Lj0g3v0252679 Lj2g3v0911830 Lj6g3v1078260 Lj3g3v2783660 Lj1g3v1420300 Lj0g3v0068139 Lj0g3v0280719 Lj3g3v2314190 Lj1g3v2896120 Lj1g3v3218030 Lj1g3v3386920 Lj1g3v3833990
Lj5g3v1133010 Lj0g3v0063069 Lj1g3v0116650 Lj2g3v1376570 Lj0g3v0012249 Lj3g3v1652390 Lj4g3v1388400 Lj5g3v1807030 Lj1g3v0364090 Lj1g3v0129450 Lj3g3v0927080 Lj3g3v0429050 Lj4g3v0083870 Lj0g3v0114079 Lj2g3v3105910 Lj2g3v3337470 Lj2g3v1022090 Lj2g3v1349460 Lj2g3v2125170 Lj1g3v1222370 Lj6g3v1970200 Lj0g3v0211309 Lj3g3v0323380 Lj0g3v0136219 Lj4g3v2265100
Lj4g3v0669480 Lj2g3v0879010 Lj0g3v0172299 Lj0g3v0269899 Lj1g3v2183120 Lj5g3v1811110 Lj6g3v0925910 Lj0g3v0173929 Lj5g3v2112260 Lj2g3v2902450 Lj6g3v1392450 Lj0g3v0140869 Lj4g3v0166240 Lj2g3v1192940 Lj0g3v0056119 Lj0g3v0217219 Lj2g3v1226760 Lj0g3v0143379 Lj3g3v1487110 Lj0g3v0046889 Lj5g3v1793520 Lj0g3v0234729 Lj3g3v0730380 Lj5g3v1003280 Lj0g3v0065059
Lj2g3v0473860 Lj2g3v1468370 Lj2g3v1022720 Lj4g3v0513470 Lj2g3v1734820 Lj2g3v0914890 Lj1g3v3103810 Lj5g3v0067710 Lj3g3v1426050 Lj0g3v0171509 Lj4g3v0880220 Lj2g3v3105950 Lj5g3v0069830 Lj0g3v0217109 Lj6g3v0927630 Lj0g3v0078959 Lj0g3v0040829 Lj2g3v1469780 Lj3g3v2040010 Lj3g3v1314810 Lj5g3v2297910 Lj0g3v0032599 Lj3g3v2039940 Lj1g3v4081760 Lj6g3v1966440
Lj2g3v2183210 Lj3g3v0489460 Lj4g3v1335550 Lj0g3v0239499 Lj6g3v0920870 Lj3g3v1061490 Lj5g3v2179800 Lj2g3v1695340 Lj1g3v4012870 Lj0g3v0022739 Lj0g3v0014289 Lj0g3v0173909 Lj1g3v3257730 Lj2g3v1648060 Lj0g3v0176809 Lj0g3v0241339 Lj1g3v4580650 Lj1g3v2482450 Lj4g3v0166220 Lj0g3v0083729 Lj3g3v2838450 Lj1g3v4764720 Lj1g3v1809930 Lj0g3v0040689 Lj0g3v0035609
Lj0g3v0127679 Lj1g3v4715140 Lj4g3v0336700 Lj5g3v1999220 Lj4g3v1202210 Lj2g3v1647850 Lj2g3v1254020 Lj5g3v0841330 Lj1g3v4875810 Lj2g3v1890930 Lj5g3v0265880 Lj1g3v2295250 Lj5g3v1412770 Lj0g3v0177139 Lj5g3v1853300 Lj2g3v1155180 Lj2g3v1389450 Lj0g3v0221609 Lj1g3v0589790 Lj4g3v0633470 Lj4g3v1288520 Lj1g3v0318230 Lj5g3v1769410 Lj1g3v4467790 Lj1g3v2896110
Lj0g3v0010899 Lj0g3v0066399 Lj0g3v0036699 Lj0g3v0034479 Lj2g3v1364650 Lj0g3v0278829 Lj3g3v2575600 Lj0g3v0016809 Lj4g3v0975510 Lj4g3v0120100 Lj0g3v0211489 Lj0g3v0201999 Lj0g3v0050489 Lj0g3v0087729 Lj3g3v2575610 Lj4g3v3014550 Lj5g3v0473770 Lj0g3v0060179 Lj1g3v4579460 Lj0g3v0134819 Lj1g3v0841410 Lj4g3v0387230 Lj2g3v0635370 Lj2g3v3007460 Lj5g3v1171120
Lj0g3v0194749 Lj4g3v0548790 Lj2g3v0276650 Lj3g3v0598360 Lj0g3v0249019 Lj1g3v0897610 Lj2g3v0092570 Lj1g3v0411300 Lj0g3v0233659 Lj0g3v0068669 Lj6g3v1078240 Lj0g3v0080629 Lj5g3v0921240 Lj5g3v1498360 Lj2g3v0636340 Lj0g3v0284209 Lj1g3v3716650 Lj5g3v0670730 Lj2g3v0783700 Lj6g3v0815820 Lj2g3v1226680 Lj2g3v3199560 Lj4g3v0575420 Lj0g3v0192269 Lj3g3v0075720
Lj6g3v1549220 Lj0g3v0255999 Lj1g3v2953530 Lj5g3v1627950 Lj0g3v0260029 Lj2g3v0146700 Lj5g3v1654150 Lj0g3v0184929 Lj0g3v0081829 Lj0g3v0166509 Lj2g3v0878950 Lj4g3v0633510 Lj1g3v4752700 Lj0g3v0176949 Lj5g3v1015420 Lj0g3v0262219 Lj3g3v3033140 Lj1g3v4604410 Lj1g3v2582260 Lj0g3v0085849 Lj0g3v0131039 Lj0g3v0090069 Lj0g3v0154759 Lj1g3v4483890 Lj1g3v4240040
Lj0g3v0288099 Lj5g3v0659660 Lj3g3v1113340 Lj2g3v2902430 Lj1g3v0261820 Lj6g3v2041890 Lj1g3v1486260 Lj1g3v0395780 Lj6g3v1050190 Lj1g3v0084790 Lj5g3v1314570 Lj6g3v2168700 Lj3g3v1507330 Lj0g3v0004149 Lj4g3v0575430 Lj3g3v2719870 Lj4g3v2336850 Lj2g3v1670890 Lj6g3v0551650 Lj0g3v0211889 Lj5g3v1117150 Lj4g3v1327510 Lj4g3v2313610 Lj4g3v0483830 Lj0g3v0071509
Lj4g3v2369440 Lj5g3v1208270 Lj0g3v0267549 Lj4g3v0320530 Lj3g3v2318200 Lj4g3v0484460 Lj4g3v1000040 Lj4g3v1599250 Lj4g3v0575220 Lj0g3v0229149 Lj2g3v1019830 Lj2g3v1415250 Lj6g3v1018440 Lj0g3v0154079 Lj0g3v0231769 Lj2g3v3336120 Lj1g3v3847210 Lj0g3v0071079 Lj1g3v1526030 Lj0g3v0187119 Lj4g3v1085040 Lj0g3v0246589 Lj6g3v0438800 Lj0g3v0060339 Lj3g3v2995710
Lj0g3v0044059 Lj4g3v1787060 Lj5g3v1412750 Lj0g3v0285149 Lj0g3v0094409 Lj0g3v0270709 Lj0g3v0040989 Lj0g3v0192059 Lj5g3v0780650 Lj1g3v4955440 Lj5g3v0496900 Lj4g3v0153680 Lj3g3v3557180 Lj1g3v2581090 Lj0g3v0011599 Lj5g3v1530100 Lj1g3v0116580 Lj0g3v0258339 Lj2g3v1549620 Lj1g3v0129860 Lj2g3v1467780 Lj3g3v1604020 Lj3g3v1133710 Lj5g3v1533380 Lj0g3v0236359
Lj2g3v2560070 Lj2g3v2555880 Lj0g3v0093059 Lj4g3v0166320 Lj5g3v1927250 Lj0g3v0235859 Lj5g3v1873050 Lj0g3v0150349 Lj6g3v2218080 Lj0g3v0270779 Lj4g3v0878920 Lj1g3v4680350 Lj6g3v0524060 Lj0g3v0189429 Lj2g3v0177200 Lj6g3v2145460 Lj5g3v1133020 Lj1g3v0786040 Lj3g3v2809180 Lj0g3v0063149 Lj1g3v0465600 Lj5g3v2166060 Lj0g3v0191589 Lj0g3v0257779 Lj5g3v1601930
Lj6g3v1211800 Lj4g3v2604060 Lj5g3v0196940 Lj0g3v0287679 Lj1g3v0114240 Lj0g3v0082919 Lj4g3v2641050 Lj0g3v0259059 Lj2g3v2380080 Lj2g3v0621840 Lj3g3v1086330 Lj3g3v1061330 Lj4g3v0133560 Lj3g3v0966540 Lj3g3v2318050 Lj3g3v2949660 Lj3g3v1297280 Lj3g3v2027500 Lj5g3v1939440 Lj0g3v0151089 Lj2g3v2087830 Lj5g3v1615820 Lj3g3v1407480 Lj0g3v0129349 Lj4g3v1534910
Lj2g3v3019640 Lj0g3v0163409 Lj1g3v1183600 Lj1g3v3458730 Lj2g3v3149640 Lj1g3v0116590 Lj0g3v0121939 Lj0g3v0150169 Lj0g3v0263429 Lj2g3v2971720 Lj5g3v0920950 Lj1g3v1821080 Lj2g3v1024300 Lj5g3v1003290 Lj0g3v0255559 Lj5g3v2027200 Lj5g3v0540000 Lj3g3v1789220 Lj6g3v0440050 Lj3g3v1487100 Lj4g3v1329350 Lj0g3v0165069 Lj0g3v0070009 Lj5g3v0626700 Lj4g3v1983670
Lj0g3v0238099 Lj0g3v0253319 Lj0g3v0211039 Lj4g3v0450080 Lj2g3v2125350 Lj3g3v2211450 Lj1g3v4830180 Lj3g3v0290260 Lj4g3v2190420 Lj0g3v0253329 Lj1g3v4304260 Lj4g3v2928740 Lj3g3v0336730 Lj2g3v3341840 Lj0g3v0091559 Lj0g3v0271499 Lj1g3v2265100 Lj1g3v0364110 Lj1g3v2626190 Lj0g3v0184659 Lj1g3v3137950 Lj0g3v0060759 Lj0g3v0121659 Lj6g3v2207010 Lj1g3v1363400
Lj3g3v3338390 Lj5g3v0626640 Lj1g3v2922950 Lj2g3v2555890 Lj5g3v0681220 Lj5g3v0988590 Lj1g3v0591050 Lj0g3v0173469 Lj1g3v2807880 Lj4g3v0282370 Lj1g3v3975780 Lj6g3v1491450 Lj0g3v0215159 Lj2g3v0766630 Lj3g3v0840540 Lj1g3v3354460 Lj4g3v1073530 Lj4g3v0484470 Lj0g3v0136649 Lj6g3v1559380 Lj1g3v1073600 Lj0g3v0167589 Lj1g3v0117730 Lj2g3v0249870 Lj4g3v1896690
Lj4g3v1603450 Lj5g3v2291280 Lj1g3v3183510 Lj1g3v4830170 Lj0g3v0249889 Lj1g3v4579580 Lj4g3v1880470 Lj6g3v2079260 Lj0g3v0246939 Lj6g3v0410480 Lj4g3v3031640 Lj0g3v0140979 Lj3g3v0718220 Lj1g3v4931620 Lj0g3v0198779 Lj4g3v0268710 Lj5g3v2300390 Lj0g3v0061309 Lj3g3v2948590 Lj3g3v1956730 Lj3g3v2340970 Lj1g3v0514350 Lj1g3v0579600 Lj6g3v0750030 Lj3g3v2660970
Lj0g3v0258789 Lj1g3v3257720 Lj3g3v1112990 Lj1g3v1357910 Lj4g3v1881730 Lj0g3v0083459 Lj1g3v0641840 Lj2g3v2624110 Lj0g3v0105709 Lj1g3v2953510 Lj2g3v2997250 Lj1g3v3024140 Lj1g3v4434250 Lj3g3v2660960 Lj0g3v0117129 Lj1g3v4955450 Lj5g3v0238170 Lj2g3v0661520 Lj3g3v2848750 Lj4g3v1329360 Lj1g3v2374810 Lj1g3v1548830 Lj3g3v2995910 Lj3g3v3678790 Lj0g3v0088519
Lj0g3v0038279 Lj2g3v1196730 Lj2g3v1984690 Lj1g3v1384120 Lj3g3v0429240 Lj0g3v0274899 Lj2g3v1643270 Lj1g3v0415050 Lj3g3v2236800 Lj4g3v0684070 Lj3g3v3085530 Lj4g3v2404370 Lj1g3v0116610 Lj6g3v1491430 Lj0g3v0255339 Lj3g3v0439810 Lj0g3v0055279 Lj0g3v0280289 Lj3g3v0766020 Lj1g3v3555800 Lj0g3v0142729 Lj0g3v0140749 Lj0g3v0139029 Lj1g3v0084780 Lj4g3v1600350
Lj1g3v3892030 Lj0g3v0251319 Lj6g3v1966610 Lj2g3v0571340 Lj3g3v0917070 Lj0g3v0206379 Lj0g3v0032149 Lj4g3v2215180 Lj1g3v4729150 Lj1g3v0294700 Lj2g3v2748730 Lj5g3v1696940 Lj0g3v0036969 Lj3g3v0338990 Lj2g3v0893290 Lj0g3v0016339 Lj6g3v1481370 Lj0g3v0255159 Lj6g3v1691040 Lj0g3v0141539 Lj4g3v0631050 Lj1g3v0129200 Lj0g3v0104669 Lj0g3v0074109 Lj1g3v2482420
Lj4g3v2436050 Lj1g3v4699740 Lj5g3v1145140 Lj0g3v0282929 Lj1g3v2979230 Lj0g3v0288089 Lj5g3v2246130 Lj3g3v0290300 Lj4g3v0365660 Lj2g3v0914280 Lj6g3v0755270 Lj0g3v0226249 Lj0g3v0226879 Lj3g3v2318020 Lj4g3v1202110 Lj1g3v4408630 Lj0g3v0042399 Lj5g3v0656980 Lj0g3v0032469 Lj0g3v0042039 Lj3g3v0065490 Lj6g3v0820180 Lj1g3v4899050 Lj2g3v1509530 Lj0g3v0151319
Lj6g3v0775960 Lj4g3v0631020 Lj0g3v0164029 Lj6g3v1187480 Lj2g3v1659520 Lj0g3v0274609 Lj0g3v0271629 Lj0g3v0173679 Lj0g3v0123179 Lj1g3v3386930 Lj3g3v3360930 Lj0g3v0071179 Lj0g3v0056099 Lj0g3v0281699 Lj0g3v0275049 Lj0g3v0177929 Lj0g3v0229459 Lj4g3v2858480 Lj6g3v1018260 Lj6g3v0884320 Lj0g3v0205239 Lj0g3v0098659 Lj1g3v0129890 Lj4g3v1212480 Lj6g3v1055620
Lj2g3v2088200 Lj0g3v0093079 Lj0g3v0003289 Lj2g3v2087670 Lj1g3v1222550 Lj2g3v1019820 Lj4g3v0282360 Lj3g3v1631890 Lj4g3v0451110 Lj2g3v0621530 Lj0g3v0253339 Lj1g3v4528390 Lj2g3v1415260 Lj1g3v3170120 Lj0g3v0194629 Lj6g3v2043240 Lj0g3v0098649 Lj1g3v0651940 Lj0g3v0072519 Lj1g3v2141080 Lj4g3v1223760 Lj6g3v0437170 Lj0g3v0284949 Lj1g3v4450530 Lj2g3v1353630
Lj4g3v2264000 Lj1g3v0693950 Lj1g3v1720220 Lj1g3v2140890 Lj2g3v1366110 Lj1g3v0318150 Lj1g3v0162590 Lj4g3v1658900 Lj4g3v0244180 Lj0g3v0233699 Lj3g3v2320740 Lj2g3v0914920 Lj3g3v1876170 Lj2g3v2507810 Lj0g3v0227349 Lj6g3v0763810 Lj3g3v3236620 Lj0g3v0014569 Lj0g3v0279809 Lj3g3v3556020 Lj1g3v4669300 Lj0g3v0136099 Lj0g3v0103439 Lj0g3v0237689 Lj1g3v2162760
Lj1g3v3330310 Lj6g3v1915850 Lj5g3v2291290 Lj0g3v0153149 Lj5g3v1696790 Lj0g3v0175319 Lj0g3v0201039 Lj0g3v0142739 Lj2g3v2001490 Lj3g3v0306870 Lj4g3v1154440 Lj1g3v4999580 Lj0g3v0222599 Lj4g3v0282380 Lj5g3v2133690 Lj6g3v2168690 Lj0g3v0213929 Lj1g3v1183460 Lj0g3v0222119 Lj0g3v0223869 Lj5g3v1873010 Lj4g3v1983430 Lj6g3v1984410 Lj2g3v1403760 Lj6g3v2218260
Lj6g3v0108690 Lj1g3v2035110 Lj0g3v0040839 Lj1g3v1222380 Lj1g3v1376660 Lj1g3v4931540 Lj0g3v0002389 Lj3g3v2027480 Lj2g3v2000290 Lj0g3v0273359 Lj0g3v0019299 Lj0g3v0241399 Lj0g3v0248339 Lj1g3v4382270 Lj2g3v0205800 Lj2g3v1633210 Lj0g3v0188129 Lj6g3v2044530 Lj0g3v0107329 Lj4g3v2618530 Lj4g3v1107890 Lj0g3v0285589 Lj6g3v0486190 Lj4g3v0768620 Lj0g3v0167069
Lj1g3v1385230 Lj2g3v0604250 Lj1g3v4579080 Lj5g3v1695640 Lj5g3v1314560 Lj3g3v1170220 Lj2g3v1277870 Lj2g3v0062500 Lj1g3v0547900 Lj2g3v2183100 Lj5g3v0539690 Lj3g3v0478020 Lj6g3v1904510 Lj3g3v3430210 Lj1g3v3846890 Lj3g3v0463670 Lj3g3v1855440 Lj1g3v0129880 Lj1g3v4955380 Lj5g3v0433480 Lj3g3v0824920 Lj0g3v0141789 Lj5g3v1681400 Lj1g3v3608420 Lj6g3v1880110
Lj6g3v1787840 Lj2g3v1718710 Lj0g3v0093729 Lj3g3v0115950 Lj3g3v0821250 Lj1g3v0263050 Lj0g3v0080639 Lj1g3v1222560 Lj6g3v1904520 Lj1g3v4551290.2 Lj0g3v0061729 Lj1g3v2063150 Lj0g3v0118149 Lj1g3v1788210 Lj3g3v1680480 Lj0g3v0235879 Lj3g3v2319430 Lj1g3v0178870 Lj0g3v0049409 Lj1g3v3356570 Lj0g3v0215299 Lj3g3v2443250 Lj1g3v4790920 Lj1g3v0548010 Lj0g3v0265879
Lj1g3v4955540 Lj0g3v0134599 Lj2g3v1378730 Lj1g3v1147460 Lj6g3v1480340 Lj4g3v0254210 Lj1g3v3390110 Lj0g3v0247719 Lj2g3v1984700 Lj2g3v1659660 Lj6g3v0928970 Lj2g3v2365870 Lj0g3v0270959 Lj0g3v0131349 Lj4g3v2603660 Lj1g3v0984180 Lj1g3v2807750 Lj2g3v3339510 Lj0g3v0184029 Lj1g3v1719010 Lj1g3v2294930 Lj0g3v0113149 Lj0g3v0140979.5 Lj4g3v3114760 Lj0g3v0147869
Lj4g3v0133520 Lj0g3v0253049 Lj0g3v0187289 Lj1g3v3458750 Lj6g3v1946270 Lj3g3v0766030 Lj6g3v1093600 Lj1g3v0898730 Lj6g3v0753180 Lj4g3v1073640 Lj4g3v0448950 Lj5g3v1463390 Lj5g3v0626650 Lj4g3v0472850 Lj1g3v0984470 Lj4g3v0070850 Lj0g3v0068349 Lj0g3v0086259 Lj5g3v1699290 Lj0g3v0091569 Lj3g3v1393590 Lj0g3v0265729 Lj5g3v0473560 Lj5g3v0391400 Lj1g3v4528550
Lj1g3v4830160 Lj4g3v2618540 Lj0g3v0147279 Lj1g3v0465590 Lj1g3v3101570 Lj0g3v0199199 Lj5g3v2241020 Lj1g3v2374820 Lj0g3v0129339 Lj1g3v1991550 Lj0g3v0123979 Lj1g3v3608310 Lj1g3v5062780 Lj0g3v0257119 Lj1g3v4590860 Lj1g3v4289080 Lj2g3v0435550 Lj3g3v0730360 Lj0g3v0114609 Lj3g3v2416340 Lj3g3v3527540 Lj6g3v1382400 Lj1g3v0705380 Lj2g3v2843510 Lj0g3v0111359
Lj2g3v2876130 Lj5g3v2057520 Lj0g3v0020579 Lj1g3v2626180 Lj2g3v0571730 Lj1g3v4551330 Lj6g3v2006050 Lj1g3v0263040 Lj6g3v1965310 Lj0g3v0162899 Lj5g3v0626900 Lj0g3v0255629 Lj1g3v0898710 Lj0g3v0253189 Lj1g3v1787840 Lj0g3v0149969 Lj6g3v1932840 Lj3g3v0755670 Lj5g3v0068790 Lj3g3v3247360 Lj0g3v0143559 Lj0g3v0037759 Lj2g3v3337460 Lj0g3v0084609 Lj0g3v0071359
Lj1g3v1911700 Lj3g3v0819880 Lj1g3v3847430 Lj2g3v1194200 Lj0g3v0085439 Lj0g3v0064039 Lj4g3v0365670 Lj1g3v4865580 Lj0g3v0229449 Lj5g3v1415350 Lj3g3v1666140 Lj1g3v3115320 Lj0g3v0194129 Lj0g3v0150789 Lj0g3v0058559 Lj3g3v0838380 Lj6g3v0964670
